Nucleotides and nucleic acids in Muricauda ruestringensis DSM 13258
Subsystem of EMBL GEMs Muricauda ruestringensis DSM 13258, a genome-scale metabolic model of Muricauda ruestringensis DSM 13258. It holds 3 reactions and 3 genes.
The model file names no subsystems; reactions are grouped by the subsystem or pathway that their identifiers have in BiGG, VMH, KEGG or MetaCyc, so a group may be only a fragment of its pathway.

1. Deoxycytidine kinase (ADADir), EC 2.7.1.145, 2.7.1.213, 2.7.1.74
   ATP + Deoxycytidine → ADP + DCMP + H+  (cytosol)
   Genes: WP_014033269.1

2. Deoxyinosine kinase (DINSK)
   ATP + Deoxyinosine → ADP + DIMP  (cytosol)
   Genes: WP_014033227.1

3. Phosphoribosylaminoimidazole synthetase (PRAIS_1), EC 6.3.3.1
   ATP + 2-(Formamido)-N1-(5-phospho-D-ribosyl)acetamidine → ADP + 5-amino-1-(5-phospho-D-ribosyl)imidazole + H+ + Phosphate  (cytosol)
   Genes: WP_014031748.1